Carbohydrate-active enzymes of one genome, by CAZy family (locus or protein name [GenBank protein]).
Glycoside Hydrolases (GH) in 83 proteins; GlycosylTransferases (GT) in 36 proteins; Polysaccharide Lyases (PL) in 14 proteins; Carbohydrate Esterases (CE) in 8 proteins; Auxiliary Activitys (AA) in 1 proteins; Carbohydrate-Binding Modules (CBM) in 32 proteins

GH1 (3): PTW35_18020 [WEM44997.1]; PTW35_19615 (AscB) [WEM45295.1]; PTW35_04510 [WEM43067.1]
GH2 (4): PTW35_10710 [WEM41112.1]; PTW35_25000 [WEM44528.1]; PTW35_18235 (EbgA) [WEM45034.1]; PTW35_24745 [WEM44482.1]
GH3 (6): PTW35_11010 [WEM41170.1]; PTW35_21895 (NagZ) [WEM45727.1]; PTW35_19885 [WEM45346.1]; PTW35_20045 [WEM45376.1]; PTW35_20245 [WEM45414.1]; PTW35_25175 [WEM44558.1]
GH4 (4): PTW35_26370 (MelA) [WEM44780.1]; PTW35_15305 [WEM41944.1]; PTW35_26050 [WEM44719.1]; PTW35_18815 [WEM45147.1]
GH5 (1): PTW35_10805 [WEM44005.1]
GH9 (1): PTW35_15205 [WEM41935.1]
GH10 (1): PTW35_20885 [WEM45537.1]
GH13 (7): PTW35_24450 [WEM45923.1]; PTW35_20815 [WEM45889.1]; PTW35_24425 [WEM44424.1]; PTW35_26640 [WEM44831.1]; PTW35_18960 [WEM45875.1]; PTW35_11815 (TreC) [WEM41316.1]; PTW35_20705 [WEM45502.1]
GH13+CBM69 (1): PTW35_21530 [WEM45656.1]
GH16 (2): PTW35_07010 [WEM43533.1]; PTW35_06365 [WEM43416.1]
GH18+CBM5 (2): PTW35_07925 [WEM43698.1]; PTW35_10945 [WEM41158.1]
GH18+CBM5+CBM5 (2): PTW35_23980 [WEM44342.1]; PTW35_19830 [WEM45336.1]
GH19+CBM73 (1): PTW35_26950 [WEM45947.1]
GH20 (4): PTW35_18995 [WEM45178.1]; PTW35_04735 [WEM43111.1]; PTW35_15215 [WEM41937.1]; PTW35_24960 [WEM44522.1]
GH23 (4): PTW35_14595 (SltY) [WEM41818.1]; PTW35_23930 [WEM44333.1]; PTW35_14100 (MltF) [WEM44043.1]; PTW35_02255 (MltC) [WEM42697.1]
GH23+CBM50 (1): PTW35_09370 [WEM40859.1]
GH23+CBM50+CBM50+CBM50 (1): PTW35_03335 [WEM42878.1]
GH30 (1): PTW35_24730 [WEM44479.1]
GH31 (1): PTW35_20845 [WEM45529.1]
GH32 (3): PTW35_25545 [WEM44627.1]; PTW35_24505 [WEM45924.1]; PTW35_06400 [WEM43420.1]
GH36 (2): PTW35_26305 [WEM44769.1]; PTW35_10660 [WEM41102.1]
GH38 (5): PTW35_23385 [WEM44234.1]; PTW35_05180 [WEM43194.1]; PTW35_26635 [WEM44830.1]; PTW35_24965 [WEM44523.1]; PTW35_24840 (MngB) [WEM44501.1]
GH50 (1): PTW35_19935 [WEM45355.1]
GH63 (1): PTW35_11935 (YgjK) [WEM41338.1]
GH73 (1): PTW35_13555 (FlgJ) [WEM41635.1]
GH77 (1): PTW35_20955 (MalQ) [WEM45551.1]
GH94 (2): PTW35_25205 [WEM44564.1]; PTW35_15220 [WEM41938.1]
GH102 (1): PTW35_02980 (MltA) [WEM42816.1]
GH103 (1): PTW35_04965 [WEM43155.1]
GH105 (2): PTW35_25835 [WEM44679.1]; PTW35_07780 [WEM43672.1]
GH133 (1): PTW35_24410 [WEM44421.1]
GH149 (1): PTW35_19865 [WEM45342.1]
GH154 (1): PTW35_07840 [WEM43683.1]
GH192 (2): PTW35_25170 [WEM44557.1]; PTW35_08760 [WEM43849.1]
GHnc (5): PTW35_02765 [WEM42783.1]; PTW35_09220 [WEM40832.1]; PTW35_20840 [WEM45528.1]; PTW35_03480 [WEM42906.1]; PTW35_12095 (MltG) [WEM41365.1]
GT1 (1): PTW35_15630 [WEM42001.1]
GT2 (10): PTW35_07050 [WEM43541.1]; PTW35_19980 [WEM45363.1]; PTW35_07070 [WEM43545.1]; PTW35_20920 [WEM45544.1]; PTW35_01470 [WEM42574.1]; PTW35_18930 [WEM45168.1]; PTW35_00755 [WEM42434.1]; PTW35_01425 [WEM42565.1]; PTW35_13230 [WEM41572.1]; PTW35_21225 [WEM45601.1]
GT4 (9): PTW35_13235 [WEM41573.1]; PTW35_13135 [WEM41553.1]; PTW35_01465 [WEM42573.1]; PTW35_00760 [WEM42435.1]; PTW35_01430 [WEM42566.1]; PTW35_13140 [WEM41554.1]; PTW35_01395 [WEM42559.1]; PTW35_00770 [WEM42437.1]; PTW35_13150 [WEM41556.1]
GT5 (1): PTW35_20715 (GlgA) [WEM45504.1]
GT9 (1): PTW35_00735 [WEM42430.1]
GT19 (1): PTW35_03175 (LpxB) [WEM42854.1]
GT26 (1): PTW35_13225 [WEM41571.1]
GT28 (1): PTW35_01915 (MurG) [WEM42649.1]
GT30 (1): PTW35_00745 (WaaA) [WEM42432.1]
GT35 (1): PTW35_20950 [WEM45550.1]
GT51 (4): PTW35_02155 (MrcB) [WEM42694.1]; PTW35_24340 (MrcB) [WEM44407.1]; PTW35_03555 (MtgA) [WEM42920.1]; PTW35_01020 [WEM42486.1]
GT100 (1): PTW35_00765 [WEM42436.1]
GT119 (2): PTW35_21465 (RodA) [WEM45643.1]; PTW35_03485 (MrdB) [WEM42907.1]
GT121 (1): PTW35_01455 [WEM42571.1]
GTnc (1): PTW35_01445 [WEM42569.1]
PL6 (1): PTW35_27120 [WEM44922.1]
PL8 (4): PTW35_07805 [WEM43676.1]; PTW35_07685 [WEM43654.1]; PTW35_07690 [WEM43655.1]; PTW35_07825 [WEM43680.1]
PL9 (2): PTW35_17770 [WEM44953.1]; PTW35_24165 [WEM44375.1]
PL15 (2): PTW35_25065 [WEM44541.1]; PTW35_26295 [WEM44767.1]
PL17 (3): PTW35_27075 [WEM44914.1]; PTW35_27080 [WEM44915.1]; PTW35_17785 [WEM44956.1]
PL22 (1): PTW35_17765 [WEM44952.1]
PL38 (1): PTW35_27115 [WEM44921.1]
CE4 (1): PTW35_25135 (PuuE) [WEM45932.1]
CE4+CBM12+CBM12 (1): PTW35_15325 [WEM44055.1]
CE4+CBM5 (1): PTW35_20495 [WEM45887.1]
CE9 (4): PTW35_04720 (NagA) [WEM43108.1]; PTW35_07765 (NagA) [WEM43669.1]; PTW35_22525 (NagA) [WEM45850.1]; PTW35_04505 (NagA) [WEM43066.1]
CE11 (1): PTW35_01940 (LpxC) [WEM42654.1]
AA10+CBM73 (1): PTW35_12735 [WEM41488.1]
CBM5 (1): PTW35_07930 [WEM43699.1]
CBM5+CBM73+GH18 (1): PTW35_07910 [WEM43695.1]
CBM32 (3): PTW35_24755 [WEM44484.1]; PTW35_26965 [WEM44892.1]; PTW35_20095 [WEM45386.1]
CBM34+GH13 (1): PTW35_10170 (MalZ) [WEM41010.1]
CBM35 (1): PTW35_22670 (fragment) [WEM44096.1]
CBM41+CBM48+GH13 (1): PTW35_22470 (PulA) [WEM45839.1]
CBM47 (1): PTW35_24915 [WEM44513.1]
CBM47+CBM32 (1): PTW35_13085 [WEM41543.1]
CBM48+GH13 (3): PTW35_24440 (GlgX) [WEM44427.1]; PTW35_20960 (GlgB) [WEM45890.1]; PTW35_14665 (GlgX) [WEM41832.1]
CBM50 (3): PTW35_18380 [WEM45063.1]; PTW35_02620 [WEM42768.1]; PTW35_17480 [WEM42266.1]
CBM50+CBM50+CBM50+CBM50 (1): PTW35_16260 [WEM42096.1]
CBMnc (1): PTW35_07785 [WEM43673.1]

Together, these records describe Photobacterium sp. DA100.